Organism: Rattus norvegicus (translated from human by orthology)
Evidence: text mining, prediction, high-throughput screens or automatic expansion of pathway diagrams; not curated as such by hand

Text-mined or predicted regulation:
Transcription factors without a cited paper, each regulates transcription of [this gene product]: A0A8I5ZMQ8, A6IHU9, Egr1, Esr1, Ets1, Fos, Foxa1, Gata3, Hnf4a, Mitf, Tfap2c, Tp53 [PAZAR, DoRothEA confidence D]; A6HC66, A6IHA5, Adnp, Arnt, Esrra, Fli1, Lyl1, Nme2, Nr4a1, Onecut1, Runx1, Setdb1, Tcf3, Znf143 [ReMap, DoRothEA confidence D]; Spi1, Zfp263 [PAZAR, ReMap, DoRothEA confidence B]

Target: Cux2
Identifier: F1M048